L-Lactaldehyde Degradation (Aerobic) (SMP0359987)

Organism: Campylobacter gracilis RM3268
Category: Metabolite Pathway / Metabolic
Propagated by homology from SMP0002085

Description:
(S)-lactaldehyde is derived from degradation of L-fucose and rhamnose. (S)-lactaldehyde is converted to lactic acid by lactaldehyde dehydrogenase with NAD as cofactor. L-lactate dehydrogenase dehydrogenates lactic acid to pyruvic acid for the pathway of glycolysis and pyruvate dehydrogenase.

Compounds and other labels in the diagram:
(S)-lactaldehyde; Hydrogen Ion; L-Lactic acid; NAD; NADH; oxidized electron acceptor; Protein; Pyruvic acid; reduced electron acceptor; Rhamnose; Water